Organism: Chryseobacterium piperi. Proteins placed by automatic annotation (unreviewed entries).

Member: 6-carboxytetrahydropterin synthase (EC 4.1.2.50). Genes: IQ37_08680 (A0A086BIX9)
  7,8-dihydroneopterin 3'-triphosphate + H2O = 6-carboxy-5,6,7,8-tetrahydropterin + triphosphate + acetaldehyde + 2 H(+) [RHEA:27966]
Member: 7-carboxy-7-deazaguanine synthase (EC 4.3.99.3). Genes: queE (IQ37_16275, A0A086ARI9)
  6-carboxy-5,6,7,8-tetrahydropterin + H(+) = 7-carboxy-7-carbaguanine + NH4(+) [RHEA:27974]

Pathway: 7-cyano-7-deazaguanine biosynthesis (purine metabolism) in Chryseobacterium piperi.
